Organism: Edaphobacter modestus. Proteins placed by automatic annotation (unreviewed entries).

Sub-pathway: (S)-allantoin from urate
Step 1 of 3: factor independent urate hydroxylase (EC 1.7.3.3). Genes: BDD14_0327 (A0A4Q7YMM4)
  urate + O2 + H2O = 5-hydroxyisourate + H2O2 [RHEA:21368]

Pathway: urate degradation (purine metabolism) in Edaphobacter modestus.
